Organism: Rathayibacter tritici. Proteins placed by automatic annotation (unreviewed entries).

Member: pyridoxal 5'-phosphate synthase (glutamine hydrolyzing) (EC 4.3.3.6). Genes: pdxS (A6122_1159, A0A160KRN9)
  aldehydo-D-ribose 5-phosphate + D-glyceraldehyde 3-phosphate + L-glutamine = pyridoxal 5'-phosphate + L-glutamate + phosphate + 3 H2O + H(+) [RHEA:31507]
Member: pyridoxal 5'-phosphate synthase (glutamine hydrolyzing) (EC 4.3.3.6); glutaminase (EC 3.5.1.2). Genes: pdxT (A6122_1160, A0A160KSC1)
  aldehydo-D-ribose 5-phosphate + D-glyceraldehyde 3-phosphate + L-glutamine = pyridoxal 5'-phosphate + L-glutamate + phosphate + 3 H2O + H(+) [RHEA:31507]
  L-glutamine + H2O = L-glutamate + NH4(+) [RHEA:15889]

Pathway: pyridoxal 5'-phosphate biosynthesis (cofactor biosynthesis) in Rathayibacter tritici.
